Pathway: Monobactam biosynthesis - Pseudomonas hygromyciniae
KEGG pathway phyg00261
Organism: Pseudomonas hygromyciniae (Prokaryotes > Bacteria > other Gammaproteobacteria > Pseudomonas)
Genes are placed on KEGG's reference pathway by orthology. The organism may not use every step.
Only part of this genome's gene assignments is listed here.
Class: Metabolism > Biosynthesis of other secondary metabolites

Reactions
- Sulfate => Adenylyl sulfate. ATP + Sulfate <=> Diphosphate + Adenylyl sulfate (R00529, EC 2.7.7.4). Catalysed by bifunctional enzyme CysN/CysC: cysN (JTY93_04485), cysN (JTY93_13130); sulfate adenylyltransferase subunit 2: cysD (JTY93_04480), cysD (JTY93_13135), cysD (JTY93_28705).
- (2S,4S)-4-Hydroxy-2,3,4,5-tetrahydrodipicolinate => 2,3,4,5-Tetrahydrodipicolinate. 2,3,4,5-Tetrahydrodipicolinate + NAD+ + H2O <=> (2S,4S)-4-Hydroxy-2,3,4,5-tetrahydrodipicolinate + NADH + H+ (R04198, EC 1.17.1.8). Catalysed by 4-hydroxy-tetrahydrodipicolinate reductase: dapB (JTY93_03600).
- (2S,4S)-4-Hydroxy-2,3,4,5-tetrahydrodipicolinate => 2,3,4,5-Tetrahydrodipicolinate. 2,3,4,5-Tetrahydrodipicolinate + NADP+ + H2O <=> (2S,4S)-4-Hydroxy-2,3,4,5-tetrahydrodipicolinate + NADPH + H+ (R04199, EC 1.17.1.8). Catalysed by 4-hydroxy-tetrahydrodipicolinate reductase: dapB.

Other genes on the map
- asd (JTY93_17545): aspartate-semialdehyde dehydrogenase [K00133; EC 1.2.1.11]
